Erythritol degradation in Roseovarius bejariae

Class: Carbohydrate metabolism. Proteins placed by automatic annotation (unreviewed entries).

Member: L-erythrulose-1-phosphate isomerase (EC 5.3.1.33). Genes: tpiA (FDP25_00510, A0A844CRL3)
  L-erythrulose 1-phosphate = D-erythrulose 4-phosphate [RHEA:49588]
